Na+-translocating NADH dehydrogenase in Mesorhizobium japonicum MAFF 303099

Genome GCF_000009625.1 (Alphaproteobacteria); 1 of 7 orthologous groups present.

- NqrB, Na+-transporting NADH:ubiquinone oxidoreductase, subunit NqrB (COG1805; EC 7.2.1.1): MAFF_RS27030 (WP_010914187.1, 503 aa)
Not found in this genome: NqrA (COG1726), NqrC (COG2869), NqrD (COG1347), NqrE (COG2209), NqrF (COG2871), NqrM (COG2991)
